A KEGG organism pathway
Organism: Mycolicibacterium chubuense (Prokaryotes > Bacteria > Actinomycetota > Mycolicibacterium)
Genes are placed on KEGG's reference pathway by orthology. The organism may not use every step.

Reactions:
* Homogentisate => 4-Maleylacetoacetate. Homogentisate + Oxygen <=> 4-Maleylacetoacetate (R02519, EC 1.13.11.5). Catalysed by homogentisate 1,2-dioxygenase: Mycch_1544.
* Acrylic acid => Propenoyl-CoA. Acetyl-CoA + Acrylic acid <=> Acetate + Propenoyl-CoA (R05509, EC 2.8.3.12). Catalysed by glutaconate CoA-transferase, subunit A: Mycch_5456, Mycch_5973; glutaconate CoA-transferase, subunit B: Mycch_5457, Mycch_5974.
* Acrylamide => Acrylic acid. Acrylic acid + Ammonia <=> Acrylamide + H2O (R05551, EC 3.5.1.4). Catalysed by amidase: Mycch_1967, Mycch_2884, Mycch_3351, Mycch_5206.
* 2-Phenylacetamide => Phenylacetic acid. 2-Phenylacetamide + H2O <=> Phenylacetic acid + Ammonia (R02540, EC 3.5.1.4). Catalysed by amidase: Mycch_1967, Mycch_2884, Mycch_3351, Mycch_5206.

This pathway is Styrene degradation - Mycolicibacterium chubuense.
KEGG pathway mcb00643
Class: Metabolism > Xenobiotics biodegradation and metabolism
